Organism: Rattus norvegicus (translated from human by orthology)

Regulation collected from pathway and interaction resources:
1. Usp4 (Ubiquitin carboxyl-terminal hydrolase 4) inhibits [this gene product] [HINT, SIGNOR; PMID 19615732, 20595234, 33961781]
2. A6J4J4 acts on [this gene product] [SPIKE; PMID 17525332]
3. Csnk2a1 (Casein kinase II subunit alpha) activates [this gene product] [PhosphoSite, RLIMS-P, SIGNOR, iPTMnet; PMID 17932117]
4. Hnf4a acts on [this gene product] [SPIKE; PMID 18395097]
5. Mecp2 (Methyl-CpG-binding protein 2) activates [this gene product] [SIGNOR; PMID 21070191]
6. Prpf19 (Pre-mRNA-processing factor 19) activates [this gene product] [SIGNOR; PMID 20595234]
7. Signalling regulators without a cited paper, each acts on [this gene product]: Cdk2 [HPRD, PhosphoSite, iPTMnet, phosphoELM]; Chek1 [HPRD, PhosphoSite, iPTMnet]
8. E2f4 regulates transcription of [this gene product] [HTRIdb; PMID 17531812]
9. Foxp3 regulates transcription of [this gene product] [HTRIdb; PMID 20554955]
10. Hnf4a induces transcription of [this gene product] [ExTRI, TFe, DoRothEA confidence A; PMID 18395097]
11. Binding partners, no direction known: A0A0G2K8F1 [HINT, HuRI, IntAct; PMID 25910212, 21516116, 25416956, 32296183]; A0A8I6A9Y1 [HINT, HuRI, IntAct, Lit-BM-17, SPIKE; PMID 35271311, 22365833, 16713569]; A6HG06 [HPRD, SPIKE; PMID 16189514, 16713569]; A6HGR5 [BioGRID, HINT; PMID 34144037, 20595234, 28781166, 30315277, 30975767, 35271311, 38658629, 38778104]; A6J7U4 [HINT, Lit-BM-17; PMID 16723661, 19615732, 26496610, 26912367, 28781166, 30315277, 30975767, 33961781, 38658629, 38778104]; Dvl3 [HPRD, InnateDB, SPIKE; PMID 16189514]; Gtpbp3 [HPRD, SPIKE; PMID 16189514, 16713569]; [this gene product] [HINT, Lit-BM-17; PMID 16723661, 22365833]; Prpf6 [HINT, IntAct; PMID 16723661, 28781166, 33961781]; Sart1 [HINT, IntAct, Lit-BM-17; PMID 16723661, 30975767, 33961781, 11350945]; Smndc1 [IntAct, Lit-BM-17; PMID 22365833]; Snrpn [HINT, IntAct, SPIKE; PMID 17353931, 33961781, 17145710]; Wbp4 [DOMINO, SPIKE; PMID 16055720]

Target: Prpf3
Identifier: A0A0G2JTI7